A KEGG organism pathway
Organism: Akkermansia massiliensis (Prokaryotes > Bacteria > Verrucomicrobiota > Akkermansia)
Genes are placed on KEGG's reference pathway by orthology. The organism may not use every step.

[Reactions]
  L-Tyrosine <=> 3-(4-Hydroxyphenyl)pyruvate. L-Tyrosine + 2-Oxoglutarate <=> 3-(4-Hydroxyphenyl)pyruvate + L-Glutamate (R00734, EC 2.6.1.1, 2.6.1.9). Catalysed by aspartate aminotransferase: J5W79_09290; histidinol-phosphate aminotransferase: J5W79_12570.
  Prephenate => 3-(4-Hydroxyphenyl)pyruvate. Prephenate + NAD+ <=> 3-(4-Hydroxyphenyl)pyruvate + CO2 + NADH + H+ (R01728, EC 1.3.1.12). Catalysed by cyclohexadieny/prephenate dehydrogenase: J5W79_02075.

This pathway is Novobiocin biosynthesis - Akkermansia massiliensis.
KEGG pathway amak00401
Class: Metabolism > Biosynthesis of other secondary metabolites
